Trehalose biosynthesis in Pseudomonas orientalis

Class: Glycan biosynthesis. Proteins placed by automatic annotation (unreviewed entries).

Other members. Genes: SAMN04490197_0673 (A0A1H2E5L7)
